One subsystem of 41447 (GEMsforTrophicLevels), a genome-scale metabolic model of Seriola dumerili: 106 reactions and 128 genes.

1. HMR_0448, EC 2.7.1.30
   ATP + glycerol → ADP + H+ + sn-glycerol-3-phosphate  (mitochondria)
   Genes: LOC111218160 or gk5 or gk
   Evidence: PMID 6316940

2. HMR_0579, EC 2.3.1.15
   sn-glycerol-3-phosphate + acyl-CoA pool → CoA + 1-acylglycerol-3P pool  (mitochondria)
   Genes: gpat2 or gpat3 or gpam or agpat9l
   Evidence: PMID 12573444, 17170135, 17389595

3. HMR_0580, EC 2.3.1.51
   1-acylglycerol-3P pool + acyl-CoA pool → CoA + phosphatidate-CL pool  (mitochondria)
   Genes: LOC111234451 or LOC111234410 or LOC111223235 or agpat2 or abhd5a or agpat3 or lclat1 or mboat1 or mboat2b or mboat2a or agpat5
   Evidence: PMID 16620771

4. HMR_0581, EC 2.7.7.41
   CTP + H+ + phosphatidate-CL pool → CDP-diacylglycerol-CL pool + PPi  (mitochondria)
   Genes: cds2 or cds1
   Evidence: PMID 1330695, 9115637

5. CDP-Diacylglycerol-Glycerol-3-Phosphate 3-Phosphatidyltransferase, EC 2.7.8.5
   CDP-diacylglycerol-CL pool + sn-glycerol-3-phosphate → CMP + H+ + PGP-CL pool  (mitochondria)
   Genes: pgs1
   Evidence: PMID 10799718, 12531542, 566612

6. HMR_0584, EC 3.1.3.27
   H2O + PGP-CL pool → PG-CL pool + Pi  (mitochondria)
   Evidence: PMID 10799718, 12531542, 566612

7. CDP-Diacylglycerol:Phosphatidylglycerol 3-Phosphatidyltransferase, EC 2.7.8.-
   CDP-diacylglycerol-CL pool + PG-CL pool → CL pool + CMP + H+  (mitochondria)
   Genes: crls1
   Evidence: PMID 10799718, 12531542, 1550861, 566612, 7833797

8. HMR_0481, EC 1.1.1.8
   DHAP + H+ + NADH → NAD+ + sn-glycerol-3-phosphate  (peroxisome)
   Genes: gpd1l or gpd1b or LOC111217340
   Evidence: PMID 17045662, 7772607

9. HMR_0484
   CDP-glycerol + H2O ⇌ CMP + 2 H+ + sn-glycerol-3-phosphate  (cytosol)
   Genes: adprm

10. HMR_0483, EC 1.1.5.3
   sn-glycerol-3-phosphate [cytosol] + ubiquinone [mitochondria] → DHAP [cytosol] + ubiquinol [mitochondria]
   Genes: gpd2 or ENSSDUG00000018225
   Evidence: PMID 11955283, 2115809, 2923620, 3338458, 340460, 8401296, 8549872, 8579375, 9171333, 9244403, 9559543

11. HMR_0478, EC 1.1.1.94
   DHAP + H+ + NADPH → NADP+ + sn-glycerol-3-phosphate  (cytosol)
   Genes: gpd1b or LOC111217340
   Evidence: PMID 16460752

12. HMR_0482, EC 1.1.5.3
   FAD + sn-glycerol-3-phosphate → DHAP + FADH2  (cytosol)
   Genes: gpd2 or ENSSDUG00000018225

13. HMR_0479, EC 1.1.1.8
   DHAP + H+ + NADH → NAD+ + sn-glycerol-3-phosphate  (cytosol)
   Genes: gpd1l or gpd1b or LOC111217340
   Evidence: PMID 17045662, 7772607

14. Phosphatidyl-CMP: Glycerophosphate Phosphatidyltransferase, EC 2.7.8.11
   sn-glycerol-3-phosphate + CDP-diacylglycerol-CL pool → CMP + H+ + PGP-CL pool  (cytosol)
   Genes: pgs1
   Evidence: PMID 10799718

15. Phosphatidylglycerol Phosphate Phosphatase (Homo Sapiens), EC 3.1.3.27
   H2O + PGP-CL pool → Pi + PG-CL pool  (cytosol)
   Genes: ptpmt1
   Evidence: PMID 10799718

16. Cardiolipin Synthase (Homo Sapiens), EC 2.3.1.21
   PG-CL pool + CDP-diacylglycerol-CL pool → CL pool + CMP + H+  (cytosol)
   Genes: crls1
   Evidence: PMID 10799718

17. Alkaline Phosphatase, EC 3.1.3.1
   DHAP + H2O → Pi + glycerone  (cytosol)
   Genes: LOC111226801 or alpl
   Evidence: PMID 3042787

18. HMR_0589, EC 2.3.1.51
   1-acylglycerol-3P pool + acyl-CoA pool → CoA + phosphatidate-LD-PC pool  (cytosol)
   Genes: LOC111234451 or LOC111234410 or LOC111223235 or agpat2 or abhd5a or agpat3 or lclat1 or mboat1 or mboat2b or mboat2a or agpat5
   Evidence: PMID 16620771

19. Phosphatidate Phosphatase, EC 3.1.3.4
   H2O + phosphatidate-LD-PC pool → 1,2-diacylglycerol-LD-PC pool + Pi  (cytosol)
   Genes: LOC111230845 or lpin1a or plpp5 or LOC111233943 or plpp4 or LOC111229054 or LOC111237853 or plppr2a or plpp2b or plppr3a or LOC111236254 or plpp2 or lpin2 or plppr3b or plpp3 or zgc:123305 or LOC111237689 or plpp1a
   Evidence: PMID 8403799, 9370313

20. Diacylglycerol Cholinephosphotransferase, EC 2.7.8.2
   1,2-diacylglycerol-LD-PC pool + CDP-choline → CMP + H+ + PC-LD pool  (cytosol)
   Genes: chpt1 or cept1b
   Evidence: PMID 3029085, 6295501

21. HMR_0623, EC 2.7.8.29
   PC-LD pool + serine → choline + PS-LD pool  (cytosol)
   Genes: ptdss1a or ptdss1b
   Evidence: PMID 10718344, 10600531

22. HMR_0636, EC 2.7.1.32
   ATP + choline → ADP + H+ + phosphocholine  (cytosol)
   Genes: chka or chkb
   Evidence: PMID 11964179, 1618328, 199433, 9370318

23. HMR_0638, EC 2.7.7.15
   CTP + H+ + phosphocholine → CDP-choline + PPi  (cytosol)
   Genes: pcyt1ba or pcyt1bb or pcyt1aa
   Evidence: PMID 10480912, 2557076, 8385107, 9593753

24. HMR_0468, EC 2.7.8.2
   1,2-diacylglycerol-bile-PC pool + CDP-choline → bile-PC pool + CMP + H+  (cytosol)
   Genes: chpt1 or cept1b
   Evidence: PMID 3029085, 6295501

25. HMR_8424, EC 3.1.3.75
   H2O + phosphocholine → choline + Pi  (cytosol)
   Genes: LOC111220061 or phospho1

26. HMR_0640, EC 2.3.1.6
   acetyl-CoA + choline → acetylcholine + CoA  (cytosol)
   Genes: chata or LOC111219604

27. Acetylcholinesterase, EC 3.1.1.7, 3.1.1.8
   acetylcholine + H2O → acetate + choline + H+  (cytosol)
   Genes: ache

28. HMR_0627, EC 4.1.1.65
   H+ + PS-LD pool → CO2 + PE-LD pool  (cytosol)
   Genes: pisd

29. HMR_0622, EC 2.7.8.29
   PE-LD pool + serine → ethanolamine + PS-LD pool  (cytosol)
   Genes: ptdss2
   Evidence: PMID 15052332

30. HMR_0647, EC 4.3.1.7
   ethanolamine → acetaldehyde + H+ + NH3  (cytosol)

31. HMR_0648, EC 2.7.1.82
   ATP + ethanolamine → ADP + ethanolamine-phosphate + H+  (cytosol)
   Genes: chka or etnk2 or etnk1 or chkb
   Evidence: PMID 216713, 9370318

32. HMR_0649, EC 3.1.3.75
   ethanolamine-phosphate + H2O → ethanolamine + Pi  (cytosol)
   Genes: LOC111220061 or phospho1
   Evidence: PMID 14983068

33. HMR_0651, EC 2.7.7.14
   CTP + ethanolamine-phosphate + H+ → CDP-ethanolamine + PPi  (cytosol)
   Genes: pcyt2 or LOC111226997
   Evidence: PMID 8385107

34. Ethanolaminephosphotransferase, EC 2.7.8.1
   1,2-diacylglycerol-LD-PE pool + CDP-ethanolamine → CMP + H+ + PE-LD pool  (cytosol)
   Genes: selenoi or cept1b
   Evidence: PMID 17132865

35. Phospholipase D, EC 3.1.4.4
   H2O + PE-LD pool → ethanolamine + H+ + phosphatidate-LD-PE pool  (cytosol)
   Genes: pld3 or pld1b or pld4 or pld2
   Evidence: PMID 1869526

36. Phosphatidate Phosphatase, EC 3.1.3.4
   H2O + phosphatidate-LD-PE pool → 1,2-diacylglycerol-LD-PE pool + Pi  (cytosol)
   Genes: LOC111230845 or lpin1a or plpp5 or LOC111233943 or plpp4 or LOC111229054 or LOC111237853 or plppr2a or plpp2b or plppr3a or LOC111236254 or plpp2 or lpin2 or plppr3b or plpp3 or zgc:123305 or LOC111237689 or plpp1a
   Evidence: PMID 8403799, 9370313

37. HMR_0643, EC 3.1.1.4
   H2O + PE-LD pool → 1-acyl-PE pool + H+ + fatty acid pool  (cytosol)
   Genes: LOC111227744 or pla2g1b or LOC111236628 or LOC111236607 or LOC111217959 or ENSSDUG00000004475 or pla2g12b or pla2g4ab or pla2g6 or si:dkey-30k22.5 or pla2g10 or LOC111237503 or lratb.2 or LOC111227221 or zmp:0000000629 or pla2g3

38. HMR_0644, EC 2.3.1.23
   1-acyl-PE pool + acyl-CoA pool → CoA + PE-LD pool  (cytosol)
   Genes: lpcat1 or lpcat2 or lpcat3 or lpcat4 or LOC111227743

39. S-Adenosyl-L-Methionine:Phosphatidylethanolamine N-Methyltransferase, EC 2.1.1.17
   PE-LD pool + SAM → H+ + PE-NME-LD pool + SAH  (cytosol)
   Genes: pemt

40. S-Adenosyl-L-Methionine:Phosphatidyl-N-Methylethanolamine N-Methyltransferase, EC 2.1.1.17
   PE-NME-LD pool + SAM → H+ + PPE-NME2-LD pool + SAH  (cytosol)
   Genes: pemt
   Evidence: PMID 12431977

41. S-Adenosyl-L-Methionine:Phosphatidyl-N-Dimethylethanolamine N-Methyltransferase, EC 2.1.1.17
   PPE-NME2-LD pool + SAM → H+ + PC-LD pool + SAH  (cytosol)
   Genes: pemt
   Evidence: PMID 12431977

42. Phospholipase D, EC 3.1.4.4
   H2O + PC-LD pool → choline + H+ + phosphatidate-LD-PC pool  (cytosol)
   Genes: pld3 or pld1b or pld4 or pld2 or pld6
   Evidence: PMID 10425394, 10818442, 1869526

43. HMR_0630, EC 3.1.1.4
   H2O + PC-LD pool → 2-lysolecithin pool + H+ + fatty acid pool  (cytosol)
   Genes: LOC111227744 or pla2g1b or LOC111236628 or LOC111236607 or LOC111217959 or ENSSDUG00000004475 or pla2g12b or pla2g4ab or pla2g6 or si:dkey-30k22.5 or pla2g10 or LOC111237503 or lratb.2 or LOC111227221 or zmp:0000000629 or pla2g3
   Evidence: PMID 11275266, 14744027, 7356635

44. HMR_0632, EC 2.3.1.23
   2-lysolecithin pool + acyl-CoA pool → CoA + PC-LD pool  (cytosol)
   Genes: lpcat1 or lpcat2 or lpcat3 or lpcat4 or LOC111227743

45. Phosphatidylcholine:Sterol O-Acyltransferase, EC 2.3.1.43
   cholesterol + PC-LD pool → 2-lysolecithin pool + cholesterol-ester pool  (cytosol)
   Genes: lcat
   Evidence: PMID 4335615, 4340992, 9829992

46. HMR_0633, EC 3.1.1.5
   2-lysolecithin pool + H2O → H+ + sn-glycerol-3-PC + fatty acid pool  (cytosol)
   Genes: lgals3b or aspg or pla2g15 or ENSSDUG00000004475 or pnpla7a or pnpla7b or pnpla8 or lypla2 or LOC111240372 or lypla1 or pnpla6 or pla2g4ab or ENSSDUG00000014664 or si:ch211-10a23.2 or LOC111234784 or LOC111229874

47. HMR_0635, EC 3.1.4.2
   H2O + sn-glycerol-3-PC → choline + H+ + sn-glycerol-3-phosphate  (cytosol)
   Genes: gpcpd1

48. Sn-Glycero-3-Phosphocholine Cholinephosphohydrolase, EC 3.1.4.38
   H2O + sn-glycerol-3-PC → glycerol + H+ + phosphocholine  (cytosol)
   Genes: enpp6

49. HMR_0450, EC 2.7.1.30
   ATP + glycerol → ADP + H+ + sn-glycerol-3-phosphate  (cytosol)
   Genes: LOC111218160 or gk5 or gk
   Evidence: PMID 15845384, 6316940

50. Glycerophosphocholine Phosphodiesterase, EC 3.1.4.2
   H2O + sn-glycerol-3-PC → choline + H+ + Glycerol 2-Phosphate  (cytosol)
   Genes: gpcpd1
   Evidence: PMID 182119, 3829393

51. HMR_7597
   alkyl-glycerone-3-phosphate + 2 H+ + NADPH + fatty acid pool → 2-acyl-1-alkyl-sn-glycero-3-phosphate + H2O + NADP+  (cytosol)

52. HMR_0645, EC 3.1.1.5
   1-acyl-PE pool + H2O → H+ + sn-glycerol-3-PE + fatty acid pool  (cytosol)
   Genes: lgals3b or aspg or pla2g15 or ENSSDUG00000004475 or pnpla7a or pnpla7b or pnpla8 or lypla2 or LOC111240372 or lypla1 or pnpla6 or pla2g4ab or ENSSDUG00000014664 or si:ch211-10a23.2 or LOC111234784 or LOC111229874

53. HMR_0646, EC 3.1.4.2
   H2O + sn-glycerol-3-PE → ethanolamine + H+ + sn-glycerol-3-phosphate  (cytosol)
   Genes: gpcpd1

54. HMR_0615, EC 2.7.8.1
   1,2-diacylglycerol-LD-PS pool + CDP-ethanolamine → CMP + H+ + PE-PS-LD pool  (cytosol)
   Genes: selenoi or cept1b
   Evidence: PMID 17132865

55. HMR_0616, EC 4.1.1.65
   CO2 + PE-PS-LD pool → H+ + PS-LD pool  (cytosol)
   Genes: pisd
   Evidence: PMID 15052332, 6859873, 9211308

56. HMR_0660, EC 3.1.4.4
   H2O + PS-LD pool → H+ + phosphatidate-LD-PS pool + serine  (cytosol)
   Genes: pld3 or pld1b or pld4 or pld2
   Evidence: PMID 11182251

57. HMR_0599, EC 3.1.3.4
   H2O + phosphatidate-LD-PS pool → 1,2-diacylglycerol-LD-PS pool + Pi  (cytosol)
   Genes: LOC111230845 or lpin1a or plpp5 or LOC111233943 or plpp4 or LOC111229054 or LOC111237853 or plppr2a or plpp2b or plppr3a or LOC111236254 or plpp2 or lpin2 or plppr3b or plpp3 or zgc:123305 or LOC111237689 or plpp1a
   Evidence: PMID 8403799, 9370313

58. HMR_4627, EC 2.1.1.103
   ethanolamine-phosphate + SAM → H+ + N-methylethanolamine-phosphate + SAH  (cytosol)
   Genes: LOC111218457
   Evidence: PMID 2403362

59. HMR_4838, EC 2.1.1.103
   N-methylethanolamine-phosphate + SAM → 2 H+ + phosphodimethylethanolamine + SAH  (cytosol)
   Genes: LOC111218457
   Evidence: PMID 2403362

60. HMR_4839, EC 2.1.1.103
   phosphodimethylethanolamine + SAM → phosphocholine + SAH  (cytosol)
   Genes: LOC111218457
   Evidence: PMID 2403362

61. HMR_0590, EC 2.3.1.51
   1-acylglycerol-3P pool + acyl-CoA pool → CoA + phosphatidate-LD-PE pool  (cytosol)
   Genes: LOC111234451 or LOC111234410 or LOC111223235 or agpat2 or abhd5a or agpat3 or lclat1 or mboat1 or mboat2b or mboat2a or agpat5
   Evidence: PMID 16620771

62. HMR_0591, EC 2.3.1.51
   1-acylglycerol-3P pool + acyl-CoA pool → CoA + phosphatidate-LD-PS pool  (cytosol)
   Genes: LOC111234451 or LOC111234410 or LOC111223235 or agpat2 or abhd5a or agpat3 or lclat1 or mboat1 or mboat2b or mboat2a or agpat5
   Evidence: PMID 16620771

63. HMR_0592, EC 2.3.1.51
   1-acylglycerol-3P pool + acyl-CoA pool → CoA + phosphatidate-LD-PI pool  (cytosol)
   Genes: LOC111234451 or LOC111234410 or LOC111223235 or agpat2 or abhd5a or agpat3 or lclat1 or mboat1 or mboat2b or mboat2a or agpat5
   Evidence: PMID 16620771

64. HMR_0600, EC 3.1.3.4
   H2O + phosphatidate-LD-PI pool → 1,2-diacylglycerol-LD-PI pool + Pi  (cytosol)
   Genes: LOC111230845 or lpin1a or plpp5 or LOC111233943 or plpp4 or LOC111229054 or LOC111237853 or plppr2a or plpp2b or plppr3a or LOC111236254 or plpp2 or lpin2 or plppr3b or plpp3 or zgc:123305 or LOC111237689 or plpp1a
   Evidence: PMID 8403799, 9370313

65. HMR_0607, EC 2.7.7.41
   CDP-diacylglycerol-LD-PI pool + PPi ⇌ CTP + H+ + phosphatidate-LD-PI pool  (cytosol)
   Genes: cds2 or cds1
   Evidence: PMID 1330695, 9370329

66. Phosphatidate Cytidylyltransferase, EC 2.7.7.41
   CTP + H+ + phosphatidate-LD-PI pool → CDP-diacylglycerol-LD-PI pool + PPi  (cytosol)
   Genes: cds2 or cds1

67. HMR_0610, EC 2.7.8.11
   CDP-diacylglycerol-LD-PI pool + inositol → CMP + H+ + PI pool  (cytosol)
   Genes: cdipt
   Evidence: PMID 9370331

68. 1-Acylglycerol-3-Phosphate O-Acyltransferase, EC 2.3.1.51
   1-acylglycerol-3P pool + acyl-CoA pool → CoA + phosphatidate-LD-SM pool  (cytosol)
   Genes: LOC111234451 or LOC111234410 or LOC111223235 or agpat2 or abhd5a or agpat3 or lclat1 or mboat1 or mboat2b or mboat2a or agpat5
   Evidence: PMID 16620771

69. Phosphatidate Phosphatase, EC 3.1.3.4
   H2O + phosphatidate-LD-SM pool → 1,2-diacylglycerol-LD-SM pool + Pi  (cytosol)
   Genes: LOC111230845 or lpin1a or plpp5 or LOC111233943 or plpp4 or LOC111229054 or LOC111237853 or plppr2a or plpp2b or plppr3a or LOC111236254 or plpp2 or lpin2 or plppr3b or plpp3 or zgc:123305 or LOC111237689 or plpp1a
   Evidence: PMID 8403799, 9370313

70. HMR_0594, EC 2.3.1.51
   1-acylglycerol-3P-bile-PC pool + acyl-CoA-bile-PC pool → CoA + phosphatidate-bile-PC pool  (cytosol)
   Genes: LOC111234451 or LOC111234410 or LOC111223235 or agpat2 or abhd5a or agpat3 or lclat1 or mboat1 or mboat2b or mboat2a or agpat5
   Evidence: PMID 16620771

71. HMR_0602, EC 3.1.3.4
   H2O + phosphatidate-bile-PC pool → 1,2-diacylglycerol-bile-PC pool + Pi  (cytosol)
   Genes: LOC111230845 or lpin1a or plpp5 or LOC111233943 or plpp4 or LOC111229054 or LOC111237853 or plppr2a or plpp2b or plppr3a or LOC111236254 or plpp2 or lpin2 or plppr3b or plpp3 or zgc:123305 or LOC111237689 or plpp1a
   Evidence: PMID 15258914, 17463059

72. HMR_0613, EC 2.7.8.11
   CDP-diacylglycerol-LD-PI pool + inositol → CMP + H+ + PI pool  (endoplasmic reticulum)
   Genes: cdipt
   Evidence: PMID 9370331

73. HMR_7591, EC 1.1.1.2
   NADP+ + 1-acylglycerol-3P pool ⇌ acylglycerone-phosphate + H+ + NADPH  (cytosol)
   Genes: akr1a1b
   Evidence: PMID 7669785

74. HMR_7594, EC 2.5.1.26
   acylglycerone-phosphate + Hydroxy Alkyl Chain → alkyl-glycerone-3-phosphate + H+ + fatty acid pool  (peroxisome)
   Genes: agps

75. HMR_7601, EC 1.14.99.19
   1-alkyl-2-acylglycerophosphoethanolamine + H+ + NADPH + O2 → 2 H2O + NADP+ + O-1-alk-1-enyl-2-acyl-sn-glycero-3-phosphoethanolamine  (cytosol)

76. HMR_7612, EC 3.1.1.47
   2-acetyl-1-alkyl-sn-glycero-3-phosphocholine + H2O → 1-organyl-2-lyso-sn-glycero-3-phosphocholine + acetate + H+  (extracellular)
   Genes: pla2g7

77. ATP:Glycerone Phosphotransferase, EC 2.7.1.29
   ATP + glycerone → ADP + DHAP + H+  (extracellular)
   Genes: tkfc

78. HMR_8362, EC 2.3.1.6
   acetylcholine + CoA ⇌ acetyl-CoA + choline  (nucleus)
   Genes: chata or LOC111219604

79. HMR_8421, EC 3.1.1.7, 3.1.1.8
   acetylcholine + H2O → acetate + choline + H+  (extracellular)
   Genes: ache

80. HMR_8519, EC 3.1.1.47
   2-acetyl-1-alkyl-sn-glycero-3-phosphocholine + H2O → 1-alkyl-2-lysoglycerol-3-phosphocholine + acetate + H+  (extracellular)
   Genes: pla2g7

81. HMR_8522
   1-radyl-2-acyl-sn-glycero-3-phosphocholine + H2O → 1-alkyl-2-lysoglycerol-3-phosphocholine + H+ + fatty acid pool  (cytosol)

82. HMR_8521
   1-alkyl-2-lysoglycerol-3-phosphocholine + acetyl-CoA → 2-acetyl-1-alkyl-sn-glycero-3-phosphocholine + CoA  (cytosol)
   Genes: lpcat1 or lpcat2 or lpcat4 or LOC111227743

83. HMR_7611, EC 3.1.1.47
   2-acetyl-1-alkyl-sn-glycero-3-phosphocholine + H2O → 1-organyl-2-lyso-sn-glycero-3-phosphocholine + acetate + H+  (cytosol)
   Genes: pafah1b3 or aspg or pafah1b2 or LOC111238015 or LOC111217234

84. HMR_7613, EC 2.3.1.67
   1-organyl-2-lyso-sn-glycero-3-phosphocholine + acetyl-CoA → 2-acetyl-1-alkyl-sn-glycero-3-phosphocholine + CoA  (cytosol)
   Genes: lpcat1 or lpcat2 or LOC111227743

85. HMR_8518, EC 3.1.1.47
   2-acetyl-1-alkyl-sn-glycero-3-phosphocholine + H2O → 1-alkyl-2-lysoglycerol-3-phosphocholine + acetate + H+  (cytosol)
   Genes: pafah1b3 or aspg or pafah1b2 or LOC111238015 or LOC111217234

86. RE3378C, EC 1.14.14.1
   1-alkyl-2-lysoglycerol-3-phosphocholine + H2O → choline + H+ + 1-Alkyl-Sn-Glycerol 3-Phosphate  (cytosol)

87. RE3039C
   acetyl-CoA + 1-Alkyl-Sn-Glycerol 3-Phosphate ⇌ CoA + 1-Alkyl-2-Acetyl-Sn-Glycerol 3-Phosphate  (cytosol)

88. Alkylacetylglycerophosphatase, EC 3.1.3.59
   H2O + 1-Alkyl-2-Acetyl-Sn-Glycerol 3-Phosphate ⇌ 1-alkyl-2-acetyl-sn-glycerol + Pi  (cytosol)
   Evidence: PMID 8786821

89. HMR_8523, EC 3.1.4.4
   H2O + PC-LD pool → choline + H+ + phosphatidate-LD-PC pool  (Golgi apparatus)
   Genes: pld3 or pld1b or pld4 or pld2

90. Phosphatidate Cytidylyltransferase, EC 2.7.7.41
   CTP + H+ + phosphatidate-LD-PI pool → PPi + CDP-diacylglycerol-LD-PI pool  (mitochondria)
   Genes: cds2 or cds1

91. Diacylglycerol Phosphate Kinase (Homo Sapiens), EC 2.7.1.107
   1,2-diacylglycerol-LD-TAG pool + ATP ⇌ ADP + H+ + phosphatidate-LD-TAG pool  (nucleus)
   Genes: dgkzb or ENSSDUG00000015855 or dgki or LOC111232464

92. Phosphatidylethanolamine N-Methyltransferase, EC 2.1.1.17
   PE-LD pool + 3 SAM → 3 H+ + PC-LD pool + 3 SAH  (endoplasmic reticulum)
   Genes: pemt
   Evidence: PMID 9989271

93. HMR_8525, EC 3.1.4.4
   H2O + PC-LD pool → choline + H+ + phosphatidate-LD-PC pool  (endoplasmic reticulum)
   Genes: pld3 or pld1b or pld4 or pld2

94. Phosphatidylserine Decarboxylase, EC 4.1.1.65
   H+ + PS-LD pool → CO2 + PE-LD pool  (mitochondria)
   Genes: pisd
   Evidence: PMID 15052331, 9370338

95. Phosphatidylethanolamine N-Methyltransferase, EC 2.1.1.17
   PE-LD pool + 3 SAM → 3 H+ + 3 SAH + PC-LD pool  (mitochondria)
   Genes: pemt
   Evidence: PMID 9989271

96. Choline Phosphatase, EC 3.1.4.4
   H2O + PC-LD pool → choline + H+ + phosphatidate-LD-PC pool  (mitochondria)
   Genes: pld1b
   Evidence: PMID 11481335, 8530346

97. Phosphatidylethanolamine N-Methyltransferase, EC 2.1.1.17
   SAM + Phosphatidyl-N-Methylethanolamine → 2 H+ + SAH + Phosphatidyl-N-Dimethylethanolamine  (mitochondria)
   Genes: pemt
   Evidence: PMID 12431977

98. Phosphatidylethanolamine N-Methyltransferase, EC 2.1.1.17
   SAM + Phosphatidyl-N-Dimethylethanolamine → SAH + PC-LD pool  (mitochondria)
   Genes: pemt
   Evidence: PMID 12431977

99. Phosphatidylethanolamine N-Methyltransferase, EC 2.1.1.17
   SAM + Phosphatidyl-N-Methylethanolamine → 2 H+ + SAH + Phosphatidyl-N-Dimethylethanolamine  (endoplasmic reticulum)
   Genes: pemt
   Evidence: PMID 12431977

100. Phosphatidylethanolamine N-Methyltransferase, EC 2.1.1.17
   SAM + Phosphatidyl-N-Dimethylethanolamine → PC-LD pool + SAH  (endoplasmic reticulum)
   Genes: pemt
   Evidence: PMID 12431977

101. Alcohol Dehydrogenase (NADP+), EC 1.1.1.2
   H+ + NADPH + 1-Acylglycerone 3-Phosphate → NADP+ + Lysophosphatidic Acid  (cytosol)
   Genes: akr1a1b
   Evidence: PMID 7669785

102. Alcohol Dehydrogenase (NADP+), EC 1.1.1.2
   alkyl-glycerone-3-phosphate + H+ + NADPH → NADP+ + 1-Alkyl-Sn-Glycerol 3-Phosphate  (cytosol)
   Genes: akr1a1b
   Evidence: PMID 3615425

103. Phospholipase D, EC 3.1.4.4
   H2O + PS-LD pool → H+ + serine + phosphatidate-LD-PS pool  (Golgi apparatus)
   Genes: pld1b
   Evidence: PMID 11182251

104. Phospholipase D, EC 3.1.4.4
   H2O + PS-LD pool → H+ + serine + phosphatidate-LD-PS pool  (endoplasmic reticulum)
   Genes: pld1b
   Evidence: PMID 11182251

105. Secretion of VLDL
   Very Low Density Lipoprotein [cytosol] → Very Low Density Lipoprotein [extracellular]

106. Secretion of Chylomicron
   Chylomicron Lipoprotein [cytosol] → Chylomicron Lipoprotein [extracellular]

Subsystem: Glycerophospholipid metabolism